# Secondary metabolism > terpenoids > carotenoid biosynthesis > carotenes > lycopene epsilon cyclase (LCY-e)

Organism: Chenopodium quinoa
Source: MapMan bin assignment (MapMan store resource 546)

Genes assigned to this bin (2):
- aur62029030-ra
- aur62033926-ra

Identifier: 9.1.6.1.5
Parent bin: Secondary metabolism > terpenoids > carotenoid biosynthesis > carotenes
